UDP-N-acetylgalactosamine biosynthesis

Organism: Sesamum indicum
Source: Plant Reactome R-SIN-1119386; GO: UDP-N-acetylgalactosamine biosynthetic process (GO:0019277)

Inferred computationally, by protein orthology, from the curated rice pathway; names of forms and residue numbers follow that pathway's proteins.

Part of: Secondary metabolism

Steps in order:

Step 1: Glucosamine-phosphate N-acetyltransferase
Reaction: Ac-CoA + GlcN6P -> CoA-SH + AcGlcN6P
Takes place in: cytosol
Enzyme or catalyst: GNA1, glucosamine 6-phosphate N-acetyltransferase activity (EC 2.3.1.4)
Where:
  Ac-CoA = acetyl-CoA(4-)
  GlcN6P = alpha-D-glucosamine 6-phosphate(1-)
  CoA-SH = coenzyme A(4-)
  AcGlcN6P = N-acetyl-D-glucosamine 6-phosphate(2-)
Leads to: step 2

Step 2: Phosphoacetylglucosamine mutase
Reaction: AcGlcN6P -> AcGlcN1P
Takes place in: cytosol
Enzyme or catalyst: DRT101, phosphoacetylglucosamine mutase activity (EC 5.4.2.3)
Where:
  AcGlcN1P = N-acetyl-alpha-D-glucosamine 1-phosphate(2-)

Genes (2): DRT101, GNA1